Pentose phosphate pathway in Dethiobacter alkaliphilus AHT 1
Subsystem of EMBL GEMs Dethiobacter alkaliphilus AHT 1, a genome-scale metabolic model of Dethiobacter alkaliphilus AHT 1. It holds 7 reactions and 6 genes.
The model file names no subsystems; reactions are grouped by the subsystem or pathway that their identifiers have in BiGG, VMH, KEGG or MetaCyc, so a group may be only a fragment of its pathway.

1. Sedoheptulose 1,7-bisphosphate D-glyceraldehyde-3-phosphate-lyase (FBA3), EC 4.1.2.13
   Sedoheptulose 1,7-bisphosphate <-> Dihydroxyacetone phosphate + D-Erythrose 4-phosphate  (cytosol)
   Genes: WP_008516613.1

2. Transaldolase (TALA), EC 2.2.1.2
   Glyceraldehyde 3-phosphate + Sedoheptulose 7-phosphate <-> D-Erythrose 4-phosphate + D-Fructose 6-phosphate  (cytosol)
   Genes: WP_008516612.1

3. Transketolase (TKT2), EC 2.2.1.1
   D-Erythrose 4-phosphate + D-Xylulose 5-phosphate <-> D-Fructose 6-phosphate + Glyceraldehyde 3-phosphate  (cytosol)
   Genes: WP_008516922.1

4. Transketolase (TKT1), EC 2.2.1.1
   Alpha-D-Ribose 5-phosphate + D-Xylulose 5-phosphate <-> Glyceraldehyde 3-phosphate + Sedoheptulose 7-phosphate  (cytosol)
   Genes: WP_008516922.1

5. Glucose 6 phosphate isomerase (G6PI), EC 5.3.1.9
   D-Glucose 6-phosphate <-> Beta D glucose 6 phosphate  (cytosol)
   Genes: WP_008516429.1

6. Ribose-5-phosphate isomerase (RPI), EC 5.3.1.6
   Alpha-D-Ribose 5-phosphate <-> D-Ribulose 5-phosphate  (cytosol)
   Genes: WP_008516588.1

7. Ribulose 5-phosphate 3-epimerase (RPE), EC 5.1.3.1
   D-Ribulose 5-phosphate <-> D-Xylulose 5-phosphate  (cytosol)
   Genes: WP_008517683.1